CMP-3-deoxy-D-manno-octulosonate biosynthesis in Dyella monticola

Class: Nucleotide-sugar biosynthesis. Proteins placed by automatic annotation (unreviewed entries).

Sub-pathway: CMP-3-deoxy-D-manno-octulosonate from 3-deoxy-D-manno-octulosonate and CTP
Step 1 of 1: 3-deoxy-manno-octulosonate cytidylyltransferase (EC 2.7.7.38). Genes: kdsB (DWU98_05700, A0A370X6H5)
  3-deoxy-alpha-D-manno-oct-2-ulosonate + CTP = CMP-3-deoxy-beta-D-manno-octulosonate + diphosphate [RHEA:23448]
